Sulfur metabolism - Deinococcus geothermalis
KEGG pathway dge00920
Organism: Deinococcus geothermalis (Prokaryotes > Bacteria > Deinococcota > Deinococcus)
Projected from a reference pathway through KEGG orthologs, so not all of it need apply to this organism.
Class: Metabolism > Energy metabolism

Assimilatory sulfate reduction, sulfate => H2S (module M00176, complete in this genome):
1) Sulfate <=> Adenylyl sulfate. ATP + Sulfate <=> Diphosphate + Adenylyl sulfate (R00529, EC 2.7.7.4). Catalysed by sulfate adenylyltransferase: Dgeo_1410.
2) Adenylyl sulfate => 3'-Phosphoadenylyl sulfate. ATP + Adenylyl sulfate <=> ADP + 3'-Phosphoadenylyl sulfate (R00509, EC 2.7.1.25). Catalysed by adenylylsulfate kinase: Dgeo_1408.
3) 3'-Phosphoadenylyl sulfate => Sulfite. Thioredoxin + 3'-Phosphoadenylyl sulfate <=> Thioredoxin disulfide + Sulfite + Adenosine 3',5'-bisphosphate (R02021, EC 1.8.4.8). Catalysed by phosphoadenosine phosphosulfate reductase: Dgeo_1409.
4) Sulfite <=> Hydrogen sulfide. Hydrogen sulfide + 6 Oxidized ferredoxin + 3 H2O <=> Sulfite + 6 Reduced ferredoxin + 6 H+ (R00859, EC 1.8.7.1). Catalysed by sulfite reductase (ferredoxin): Dgeo_1407.

Cysteine biosynthesis, serine => cysteine (module M00021, complete in this genome):
1) L-Serine => O-Acetyl-L-serine. L-Serine + Acetyl-CoA <=> O-Acetyl-L-serine + CoA (R00586, EC 2.3.1.30). Catalysed by serine O-acetyltransferase: Dgeo_0348.
2) O-Acetyl-L-serine + Hydrogen sulfide => L-Cysteine. O-Acetyl-L-serine + Hydrogen sulfide <=> L-Cysteine + Acetate (R00897, EC 2.5.1.47). Catalysed by cysteine synthase: Dgeo_1657.

Further reactions:
3-(Methylthio)propanoyl-CoA => 3-(Methylthio)acryloyl-CoA. 3-(Methylthio)propanoyl-CoA + Acceptor <=> 3-(Methylthio)acryloyl-CoA + Reduced acceptor (R11130, EC 1.3.99.41). Catalysed by 3-(methylsulfanyl)propanoyl-CoA dehydrogenase: Dgeo_0105.
3'-Phosphoadenylyl sulfate => Adenylyl sulfate. 3'-Phosphoadenylyl sulfate + H2O <=> Adenylyl sulfate + Orthophosphate (R00508, EC 3.1.3.7). Catalysed by bifunctional oligoribonuclease and PAP phosphatase NrnA: Dgeo_1290.
Hydrogen sulfide => Polysulfide. n Hydrogen sulfide + n Quinone <=> Polysulfide + n Hydroquinone (R10152, EC 1.8.5.4). Catalysed by sulfide:quinone oxidoreductase: Dgeo_2712.
Thiosulfate => Sulfite. Thiosulfate + Cyanide ion <=> Sulfite + Thiocyanate (R01931, EC 2.8.1.1). Catalysed by thiosulfate/3-mercaptopyruvate sulfurtransferase: Dgeo_0159, Dgeo_2206.
L-Homoserine => O-Succinyl-L-homoserine. Succinyl-CoA + L-Homoserine <=> CoA + O-Succinyl-L-homoserine (R01777, EC 2.3.1.46). Catalysed by homoserine O-acetyltransferase/O-succinyltransferase: Dgeo_0517, Dgeo_0807.

Other genes on the map:
Dgeo_0543: ABC transporter, substrate-binding protein, aliphatic sulfonate [K15553]
Dgeo_1411: ABC transporter, substrate-binding protein, aliphatic sulfonate [K15553]
Dgeo_1412: ABC transporter, permease, aliphatic sulfonate [K15554]
Dgeo_1413: ABC transporter, ATPase, aliphatic sulfonate [K15555; EC 7.6.2.14]

Modules complete in this genome:
Cysteine biosynthesis, serine => cysteine (M00021)
Assimilatory sulfate reduction, sulfate => H2S (M00176)
